Gut microbiome atlas model msp_1041: Histidine metabolism
Organism: unclassified Blautia (metagenomic species pangenome msp_1041)
8 reactions.
The model file names no subsystems; reactions are grouped by the subsystem or pathway that their identifiers have in BiGG, VMH, KEGG or MetaCyc, so a group may be only a fragment of its pathway.

reaction | equation | compartment | EC | gene rule | PMID
4-imidazolone-5-propanoate amidohydrolase | H2O + 4-Imidazolone-5-propanoate => N-Formimino-L-glutamate | cytosol | 3.5.2.7 | - | -
5-Formiminotetrahydrofolate:L-glutamate N-formiminotransferase | L-Glutamate + 5-Formiminotetrahydrofolate <=> Tetrahydrofolate + N-Formimino-L-glutamate | cytosol | 2.1.2.5 | - | -
4,5-Dihydro-4-oxo-5-imidazolepropanoate hydro-lyase | 4-Imidazolone-5-propanoate => H2O + Urocanate | cytosol | 4.2.1.49 | - | -
L-Histidinol-phosphate phosphohydrolase | H2O + L-histidinol-phosphate => Phosphate + H+ + L-Histidinol | cytosol | 3.1.3.15 | - | -
5-Amino-2-oxopentanoate:2-oxoglutarate aminotransferase | 2-Oxoglutarate + L-histidinol-phosphate <=> L-Glutamate + imidazole acetol-phosphate | cytosol | 2.6.1.9 | - | -
N-Formimino-L-glutamate formiminohydrolase | L-Glutamate + Formamide => H2O + N-Formimino-L-glutamate | cytosol | 3.5.3.8 | - | -
Imidazole acetaldehyde:NAD+ oxidoreductase | H2O + NAD + Imidazole acetaldehyde => NADH + 2 H+ + 4-Imidazoleacetate | cytosol | 1.2.1.3 | - | -
Imidazole-glycerol-3-phosphate synthase | L-Glutamine + phosphoribulosylformimino-AICAR-phosphate => L-Glutamate + H+ + D-erythro-imidazol-glycerol-phosphate + AICAR | cytosol | 2.4.2.-, 4.1.3.-, 4.3.2.10 | - | -